Pyridoxal phosphate biosynthesis in Hypericibacter adhaerens R5959

Genome GCF_008728835.1 (Alphaproteobacteria); 5 of 8 orthologous groups present.

- PdxB, 4-phosphoerythronate dehydrogenase (COG1052; EC 1.1.1.290): FRZ61_RS03225 (WP_151114950.1, 401 aa), FRZ61_RS15250 (WP_151118547.1, 321 aa), FRZ61_RS19480 (WP_151119295.1, 384 aa), FRZ61_RS21495 (WP_151119661.1, 350 aa), FRZ61_RS26210 (WP_151120583.1, 327 aa)
- dxs, Deoxyxylulose-5-phosphate synthase (COG1154; EC 2.2.1.7): FRZ61_RS18835 (WP_151119176.1, 641 aa)
- pdxA, 4-hydroxy-L-threonine phosphate dehydrogenase PdxA (COG1995; EC 1.1.1.262): FRZ61_RS17815 (WP_151118998.1, 343 aa)
- pdxK, Pyridoxal/pyridoxine/pyridoxamine kinase (COG2240; EC 2.7.1.35): FRZ61_RS23535 (WP_191909185.1, 282 aa)
- pdxH, Pyridoxine/pyridoxamine 5'-phosphate oxidase (COG0259; EC 1.4.3.5): FRZ61_RS18750 (WP_151119162.1, 196 aa)
Not found in this genome: pdxJ (COG0854), SNZ1 (COG0214), SNZ2 (COG0311)
